Path2Models BMID000000140272: Nitrogen metabolism
Organism: Drosophila simulans
5 reactions and 6 genes.
The model assigns no subsystems; reactions are grouped by the KEGG pathway of their KEGG reaction, so a group may be only a fragment of its pathway. Arrows are two-way because the pipeline did not curate directions.

1. L-Glutamate:ammonia ligase (ADP-forming) (MNXR32767_i), EC 6.3.1.2
   H(+) + L-glutamine zwitterion + ADP + phosphate ⇌ NH4(+) + ATP + L-glutamate  (intracellular)
   Genes: Dsim_GD17021 or Dsim_GD23002 or Dsim_GD25822

2. L-Glutamate:NADP+ oxidoreductase (transaminating) (MNXR31609_i), EC 1.4.1.13
   H(+) + 2-oxoglutarate + L-glutamine zwitterion + NADPH ⇌ NADP(+) + 2 L-glutamate  (intracellular)
   Genes: Dsim_GD12441 or Dsim_GD18335 or Dsim_GD18391

3. L-glutamate:NAD+ oxidoreductase (transaminating) (MNXR31608_i), EC 1.4.1.14
   H(+) + NADH(2-) + 2-oxoglutarate + L-glutamine zwitterion ⇌ NAD(+) + 2 L-glutamate  (intracellular)
   Genes: Dsim_GD12441 or Dsim_GD18335 or Dsim_GD18391

4. L-glutamate:NAD+ oxidoreductase (deaminating) (MNXR32818_i), EC 1.4.1.2, 1.4.1.3, 1.4.1.4
   H2O + NAD(+) + L-glutamate ⇌ H(+) + NADH(2-) + NH4(+) + 2-oxoglutarate  (intracellular)
   Genes: Dsim_GD18335 or Dsim_GD18391 or Dsim_GD12441

5. L-Glutamate:NADP+ oxidoreductase (deaminating) (MNXR33333_i), EC 1.4.1.13, 1.4.1.2, 1.4.1.3, 1.4.1.4
   H2O + NADP(+) + L-glutamate ⇌ H(+) + NH4(+) + 2-oxoglutarate + NADPH  (intracellular)
   Genes: Dsim_GD18335 or Dsim_GD18391 or Dsim_GD12441